# Glycine, serine and threonine metabolism - Flagellimonas ulvae
KEGG pathway fue00260
Organism: Flagellimonas ulvae (Prokaryotes > Bacteria > Bacteroidota > Flagellimonas)
The steps and any description are KEGG's general ones. This genome's genes are matched to them by orthology.
Only part of this genome's gene assignments is listed here.
Class: Metabolism > Amino acid metabolism

## Glycine cleavage system (module M00621, partly present)
(1) Glycine + Lipoylprotein => [Protein]-S8-aminomethyldihydrolipoyllysine + CO2. Reaction R03425.
(2) [Protein]-S8-aminomethyldihydrolipoyllysine + Tetrahydrofolate <=> Dihydrolipoylprotein + 5,10-Methylenetetrahydrofolate + Ammonia (R04125, EC 2.1.2.10). Catalysed by glycine cleavage system T protein (aminomethyltransferase): gcvT (ACOKFD_00835).
(3) Dihydrolipoylprotein => Lipoylprotein. Dihydrolipoylprotein + NAD+ <=> Lipoylprotein + NADH + H+ (R03815, EC 1.8.1.4). Catalysed by dihydrolipoyl dehydrogenase: lpdA (ACOKFD_00325), lpdA (ACOKFD_04060).
(4) From the substrate of step 2: Glycine + Tetrahydrofolate => Ammonia + 5,10-Methylenetetrahydrofolate. Glycine + Tetrahydrofolate + NAD+ <=> 5,10-Methylenetetrahydrofolate + Ammonia + CO2 + NADH + H+ (R01221, EC 1.4.1.27). Catalysed by dihydrolipoyl dehydrogenase: lpdA; glycine cleavage system T protein (aminomethyltransferase): gcvT.

## Further reactions
L-Aspartate => 4-Phospho-L-aspartate. ATP + L-Aspartate <=> ADP + 4-Phospho-L-aspartate (R00480, EC 2.7.2.4). Catalysed by bifunctional aspartokinase / homoserine dehydrogenase 1: thrA (ACOKFD_00850), thrA (ACOKFD_17460).
L-Aspartate 4-semialdehyde <=> L-Homoserine. L-Homoserine + NAD+ <=> L-Aspartate 4-semialdehyde + NADH + H+ (R01773, EC 1.1.1.3). Catalysed by bifunctional aspartokinase / homoserine dehydrogenase 1: thrA.
L-Aspartate 4-semialdehyde <=> L-Homoserine. L-Homoserine + NADP+ <=> L-Aspartate 4-semialdehyde + NADPH + H+ (R01775, EC 1.1.1.3). Catalysed by bifunctional aspartokinase / homoserine dehydrogenase 1: thrA.
3-Phosphonooxypyruvate <=> O-Phospho-L-serine. O-Phospho-L-serine + 2-Oxoglutarate <=> 3-Phosphonooxypyruvate + L-Glutamate (R04173, EC 2.6.1.52). Catalysed by phosphoserine aminotransferase: serC (ACOKFD_02540).
